Receptor: Q69X95
Organism: Oryza sativa Japonica Group

Ligands in cell-cell communication lists:
1. Os02g0740700: listed by PlantPhoneDB; from orthologs
2. Q67VB1: listed by PlantPhoneDB; from orthologs